# RNA biosynthesis > organelle machinery > RNA polymerase activities > plastid-encoded RNA polymerase (PEP) complex > essential co-factor components > component PAP3/TAC10

Organism: Arabidopsis thaliana
Source: MapMan bin assignment (MapMan store resource 532)

Genes assigned to this bin (1):
- PDE312 (Nucleic acid-binding, OB-fold-like protein)

Identifier: 15.6.1.2.2.3
Parent bin: RNA biosynthesis > organelle machinery > RNA polymerase activities > plastid-encoded RNA polymerase (PEP) complex > essential co-factor components
